Fatty acids biosynthesis in Eubacterium callanderi KIST612

Genome GCF_000152245.2 (Clostridia); 14 of 15 orthologous groups present.

- AccA, Acetyl-CoA carboxylase alpha subunit (COG0825; EC 6.4.1.2): ELI_RS07070 (WP_013379915.1, 268 aa)
  hydrogencarbonate + acetyl-CoA + ATP = malonyl-CoA + ADP + phosphate + H(+)
- AccB, Biotin carboxyl carrier protein (COG0511): ELI_RS07055 (WP_013379912.1, 149 aa)
- AccC, Biotin carboxylase (COG0439; EC 6.3.4.14): ELI_RS06155 (WP_013379710.1, 376 aa)
  N(6)-biotinyl-L-lysyl-[protein] + hydrogencarbonate + ATP = N(6)-carboxybiotinyl-L-lysyl-[protein] + ADP + phosphate + H(+)
- AccD, Acetyl-CoA carboxylase beta subunit (COG0777; EC 6.4.1.2): ELI_RS07065 (WP_013379914.1, 289 aa)
  hydrogencarbonate + acetyl-CoA + ATP = malonyl-CoA + ADP + phosphate + H(+)
- FabD, Malonyl CoA-acyl carrier protein transacylase (COG0331; EC 2.3.1.39): ELI_RS07090 (WP_013379920.1, 305 aa)
  holo-[ACP] + malonyl-CoA = malonyl-[ACP] + CoA
- FabH, 3-oxoacyl-[acyl-carrier-protein] synthase III (COG0332; EC 2.3.1.41;EC 2.3.1.180): ELI_RS07075 (WP_013379916.1, 312 aa)
  a fatty acyl-[ACP] + malonyl-[ACP] + H(+) = a 3-oxoacyl-[ACP] + holo-[ACP] + CO2; malonyl-[ACP] + acetyl-CoA + H(+) = 3-oxobutanoyl-[ACP] + CO2 + CoA
- FabG, 3-oxoacyl-[acyl-carrier-protein] reductase (COG1028; EC 1.1.1.100): ELI_RS01405 (WP_013378665.1, 255 aa), ELI_RS02560 (WP_081474155.1, 268 aa), ELI_RS05140 (WP_013379478.1, 274 aa), ELI_RS05240 (WP_013379500.1, 262 aa), ELI_RS07095 (WP_041689846.1, 247 aa), ELI_RS08025 (WP_013380138.1, 264 aa), ELI_RS09970 (WP_013380588.1, 294 aa), ELI_RS12585 (WP_013381166.1, 252 aa), ELI_RS12915 (WP_013381226.1, 274 aa)
  a (3R)-hydroxyacyl-[ACP] + NADP(+) = a 3-oxoacyl-[ACP] + NADPH + H(+)
- FabA, 3-hydroxymyristoyl/3-hydroxydecanoyl-[acyl carrier protein] dehydratase (COG0764; EC 4.2.1.59): ELI_RS07105 (WP_013379923.1, 141 aa)
  a (3R)-hydroxyacyl-[ACP] = a (2E)-enoyl-[ACP] + H2O
- FabB, 3-oxoacyl-[acyl-carrier-protein] synthase (COG0304; EC 2.3.1.41): ELI_RS07100 (WP_013379922.1, 411 aa)
  a fatty acyl-[ACP] + malonyl-[ACP] + H(+) = a 3-oxoacyl-[ACP] + holo-[ACP] + CO2
- PaaJ, Acetyl-CoA acetyltransferase (COG0183; EC 2.3.1.9): ELI_RS02370 (WP_013378875.1, 393 aa)
  2 acetyl-CoA = acetoacetyl-CoA + CoA
- FadB, 3-hydroxyacyl-CoA dehydrogenase (COG1250; EC 1.1.1.35): ELI_RS02380 (WP_013378877.1, 279 aa)
  a (3S)-3-hydroxyacyl-CoA + NAD(+) = a 3-oxoacyl-CoA + NADH + H(+)
- CaiD, Enoyl-CoA hydratase/carnithine racemase (COG1024; EC 4.2.1.17;EC 4.2.1.149): ELI_RS02375 (WP_013378876.1, 258 aa), ELI_RS16925 (WP_013382036.1, 258 aa)
  (1) a 4-saturated-(3S)-3-hydroxyacyl-CoA = a (3E)-enoyl-CoA + H2O. (2) a (3S)-3-hydroxyacyl-CoA = a (2E)-enoyl-CoA + H2O; (R)-carnitinyl-CoA = crotonobetainyl-CoA + H2O
- CaiA, Acyl-CoA dehydrogenase (COG1960; EC 1.3.99.-): ELI_RS02385 (WP_013378878.1, 379 aa), ELI_RS16915 (WP_013382034.1, 379 aa), ELI_RS21350 (WP_081474191.1, 640 aa), ELI_RS22270 (WP_041689989.1, 380 aa)
- AcpP, Acyl carrier protein (COG0236): ELI_RS07050 (WP_013379911.1, 73 aa), ELI_RS12690 (WP_013381190.1, 74 aa), ELI_RS15240 (WP_013381668.1, 2442 aa)
Not found in this genome: FabI (COG0623)
